Amino sugar and nucleotide sugar metabolism - Butyricimonas virosa
KEGG pathway bvir00520
Organism: Butyricimonas virosa (Prokaryotes > Bacteria > Bacteroidota > Butyricimonas)
Derived from the reference map by orthology, which does not show that the pathway is active here.
Class: Metabolism > Glycan biosynthesis and metabolism

## GDP-Man biosynthesis, Fru-6P => GDP-Man (module M01000, complete in this genome)
(1) D-Fructose 6-phosphate <=> D-Mannose 6-phosphate. D-Mannose 6-phosphate <=> D-Fructose 6-phosphate (R00772, EC 5.3.1.8). Catalysed by mannose-6-phosphate isomerase: I6J59_18265.
(2) D-Mannose 6-phosphate <=> D-Mannose 1-phosphate (R01818, EC 5.4.2.8). Catalysed by phosphomannomutase: glmM (I6J59_10135).
(3) D-Mannose 1-phosphate <=> GDP-mannose. GTP + D-Mannose 1-phosphate <=> Diphosphate + GDP-mannose (R00885, EC 2.7.7.13). Catalysed by mannose-1-phosphate guanylyltransferase: I6J59_00085, I6J59_02220.

## UDP-GlcA/GalA biosynthesis, UDP-Glc => UDP-GlcA => UDP-GalA (module M00999, complete in this genome)
(1) UDP-glucose => UDP-glucuronate. UDP-glucose + H2O + 2 NAD+ <=> UDP-glucuronate + 2 NADH + 2 H+ (R00286, EC 1.1.1.22). Catalysed by UDPglucose 6-dehydrogenase: I6J59_05455, I6J59_08255.
(2) UDP-glucuronate <=> UDP-D-galacturonate (R01385, EC 5.1.3.6). Catalysed by UDP-glucuronate 4-epimerase: I6J59_05460, I6J59_08605.

## UDP-MurNAc biosynthesis, Fru-6P => UDP-MurNAc (module M00995, partly present)
(1) D-Fructose 6-phosphate => D-Glucosamine 6-phosphate. L-Glutamine + D-Fructose 6-phosphate <=> L-Glutamate + D-Glucosamine 6-phosphate (R00768, EC 2.6.1.16). Catalysed by glutamine---fructose-6-phosphate transaminase (isomerizing): glmS (I6J59_18435).
(2) D-Glucosamine 6-phosphate <=> alpha-D-Glucosamine 1-phosphate. Reaction R02060. No gene is listed for this step.
(3) alpha-D-Glucosamine 1-phosphate => N-Acetyl-alpha-D-glucosamine 1-phosphate. Reaction R05332. No gene is listed for this step.
(4) N-Acetyl-alpha-D-glucosamine 1-phosphate => UDP-N-acetyl-alpha-D-glucosamine. Reaction R00416. No gene is listed for this step.
(5) UDP-N-acetyl-alpha-D-glucosamine => UDP-N-acetyl-3-(1-carboxyvinyl)-D-glucosamine. Phosphoenolpyruvate + UDP-N-acetyl-alpha-D-glucosamine <=> UDP-N-acetyl-3-(1-carboxyvinyl)-D-glucosamine + Orthophosphate (R00660, EC 2.5.1.7). Catalysed by UDP-N-acetylglucosamine 1-carboxyvinyltransferase: murA (I6J59_18730).
(6) UDP-N-acetyl-3-(1-carboxyvinyl)-D-glucosamine => UDP-N-acetylmuramate. UDP-N-acetylmuramate + NAD+ <=> UDP-N-acetyl-3-(1-carboxyvinyl)-D-glucosamine + NADH + H+ (R03191, EC 1.3.1.98). Catalysed by UDP-N-acetylmuramate dehydrogenase: murB (I6J59_18185). Alternatively: UDP-N-acetylmuramate + NADP+ <=> UDP-N-acetyl-3-(1-carboxyvinyl)-D-glucosamine + NADPH + H+ (R03192, EC 1.3.1.98). Catalysed by UDP-N-acetylmuramate dehydrogenase: murB.

## UDP-Glc biosynthesis, Glc => UDP-Glc (module M00549, partly present)
(1) alpha-D-Glucose => alpha-D-Glucose 6-phosphate. ATP + alpha-D-Glucose <=> ADP + alpha-D-Glucose 6-phosphate (R01786, EC 2.7.1.2). Catalysed by glucokinase: I6J59_03215, I6J59_07180, I6J59_10085.
(2) alpha-D-Glucose 6-phosphate <=> D-Glucose 1-phosphate. D-Glucose 1-phosphate <=> alpha-D-Glucose 6-phosphate (R00959, EC 5.4.2.2). Catalysed by phosphoglucomutase: I6J59_05920.
(3) D-Glucose 1-phosphate <=> UDP-glucose. Reaction R00289. No gene is listed for this step.

## UDP-MurNAc biosynthesis, anhMurNAc => UDP-MurNAc (module M00996, partly present)
(1) 1,6-Anhydro-N-acetyl-beta-muramate => N-Acetylmuramic acid 6-phosphate. Reaction R12755. No gene is listed for this step.
(2) N-Acetylmuramic acid 6-phosphate => N-Acetylmuramate. Reaction R11785. No gene is listed for this step.
(3) N-Acetylmuramate => N-Acetylmuramic acid alpha-1-phosphate. N-Acetylmuramate + ATP <=> N-Acetylmuramic acid alpha-1-phosphate + ADP (R11024, EC 2.7.1.221). Catalysed by N-acetylmuramate 1-kinase: I6J59_18170.
(4) N-Acetylmuramic acid alpha-1-phosphate => UDP-N-acetylmuramate. N-Acetylmuramic acid alpha-1-phosphate + UTP <=> UDP-N-acetylmuramate + Diphosphate (R11025, EC 2.7.7.99). Catalysed by N-acetyl-alpha-D-muramate 1-phosphate uridylyltransferase: I6J59_10620.

## Further reactions
- UDP-glucuronate => UDP-D-xylose. UDP-glucuronate <=> UDP-D-xylose + CO2 (R01384, EC 4.1.1.35). Catalysed by UDP-glucuronate decarboxylase: I6J59_09295.
- alpha-D-Galactose => alpha-D-Galactose 1-phosphate. ATP + alpha-D-Galactose <=> ADP + alpha-D-Galactose 1-phosphate (R01092, EC 2.7.1.6). Catalysed by galactokinase: I6J59_06585.
- UDP-glucose <=> UDP-alpha-D-galactose (R00291, EC 5.1.3.2). Catalysed by UDP-glucose 4-epimerase: galE (I6J59_18440).
- D-Glucosamine 6-phosphate => D-Fructose 6-phosphate. D-Glucosamine 6-phosphate + H2O <=> D-Fructose 6-phosphate + Ammonia (R00765, EC 3.5.99.6). Catalysed by glucosamine-6-phosphate deaminase: nagB (I6J59_18590).
- UDP-N-acetyl-alpha-D-glucosamine <=> UDP-N-acetyl-D-galactosamine (R00418, EC 5.1.3.7). Catalysed by UDP-N-acetylglucosamine/UDP-N-acetyl-alpha-D-glucosaminouronate 4-epimerase: I6J59_02360.
- UDP-N-acetyl-alpha-D-glucosamine <=> UDP-N-acetyl-D-mannosamine (R00420, EC 5.1.3.14). Catalysed by UDP-N-acetylglucosamine 2-epimerase (non-hydrolysing): wecB (I6J59_02345).
- N-Acetyl-D-glucosamine => N-Acetyl-alpha-D-glucosamine 1-phosphate. N-Acetyl-D-glucosamine + ATP <=> N-Acetyl-alpha-D-glucosamine 1-phosphate + ADP (R08968, EC 2.7.1.162, 2.7.1.-). Catalysed by N-acetylmuramate 1-kinase: I6J59_18170.
- Chitobiose => N-Acetyl-D-glucosamine. Chitobiose + H2O <=> 2 N-Acetyl-D-glucosamine (R00022, EC 3.2.1.52). Catalysed by beta-N-acetylhexosaminidase: I6J59_18235; hexosaminidase: I6J59_08415, I6J59_14145.
- alpha-D-Glucose 6-phosphate <=> beta-D-Fructose 6-phosphate (R02740, EC 5.3.1.9). Catalysed by glucose-6-phosphate isomerase: I6J59_13470.
- alpha-D-Glucose 6-phosphate <=> D-Fructose 6-phosphate (R13199, EC 5.3.1.9). Catalysed by glucose-6-phosphate isomerase: I6J59_13470.
- D-Glucose 1-phosphate <=> CDP-glucose. CTP + D-Glucose 1-phosphate <=> Diphosphate + CDP-glucose (R00956, EC 2.7.7.33). Catalysed by glucose-1-phosphate cytidylyltransferase: rfbF (I6J59_14355).
- D-Glucose 1-phosphate => dTDP-glucose. dTTP + D-Glucose 1-phosphate <=> Diphosphate + dTDP-glucose (R02328, EC 2.7.7.24). Catalysed by glucose-1-phosphate thymidylyltransferase: rfbA (I6J59_09260).
- D-Fructose => D-Fructose 6-phosphate. ATP + D-Fructose <=> ADP + D-Fructose 6-phosphate (R00760, EC 2.7.1.4). Catalysed by fructokinase: I6J59_08365.

## Compounds on the reference map, across all species
UDP-glucose; D-Glucose; UDP-N-acetyl-alpha-D-glucosamine; UDP-alpha-D-galactose; D-Fructose 6-phosphate; D-Fructose; GDP-mannose; D-Glucose 1-phosphate; N-Acetyl-D-glucosamine; D-Mannose; UDP-glucuronate; D-Xylose; UDP-D-xylose; D-Glucuronate; UDP-N-acetyl-D-galactosamine; D-Arabinose; L-Arabinose; alpha-D-Glucose; D-Mannose 6-phosphate; GDP-L-fucose; D-Glucosamine; D-Galacturonate; D-Glucosamine 6-phosphate; N-Acetyl-D-glucosamine 6-phosphate; GDP-glucose; alpha-D-Galactose 1-phosphate; Chitin; ADP-glucose; CDP-glucose; UDP-D-galacturonate; D-Mannose 1-phosphate; N-Acetyl-D-mannosamine; alpha-D-Glucose 6-phosphate; Pectin; Chitosan; dTDP-glucose; UDP-L-arabinose; GDP-D-mannuronate; alpha-D-Galactose; L-Fucose; UDP-N-acetylmuramate; N-Acetyl-D-galactosamine; UDP-N-acetyl-D-mannosamine; UDP-apiose; Chitobiose; D-Galactosamine; GDP-L-galactose; 1,4-beta-D-Xylan; Arabinan; N-Acetylmuramate; L-Fucose 1-phosphate; UDP-alpha-D-galactofuranose; alpha-D-Xylose 1-phosphate; beta-L-Arabinose 1-phosphate; 1-Phospho-alpha-D-galacturonate; N-Acetyl-D-mannosamine 6-phosphate; N-Acetyl-alpha-D-glucosamine 1-phosphate; UDP-N-acetyl-3-(1-carboxyvinyl)-D-glucosamine; D-Glucuronate 1-phosphate; D-Glucosaminide; alpha-D-Glucosamine 1-phosphate; N-Acetyl-D-galactosamine 6-phosphate; D-Galactosamine 6-phosphate; UDP-6-sulfoquinovose; GDP-L-gulose; alpha-D-Arabinopyranose 1-phosphate; N-Acetylmuramic acid 6-phosphate; GDP-D-arabinopyranose; N-Acetyl-alpha-D-galactosamine 1-phosphate; UDP-L-arabinofuranose; 1,6-Anhydro-N-acetyl-beta-muramate; N-Acetylmuramic acid alpha-1-phosphate; alpha-D-Galactosamine 1-phosphate

## Modules complete in this genome
- UDP-GlcA/GalA biosynthesis, UDP-Glc => UDP-GlcA => UDP-GalA (M00999)
- GDP-Man biosynthesis, Fru-6P => GDP-Man (M01000)

## Related pathways
- Glycolysis / Gluconeogenesis; Pentose and glucuronate interconversions; Fructose and mannose metabolism; Galactose metabolism; Ascorbate and aldarate metabolism; Starch and sucrose metabolism; Streptomycin biosynthesis; Polyketide sugar unit biosynthesis; Acarbose and validamycin biosynthesis; Lipopolysaccharide biosynthesis; Biosynthesis of various nucleotide sugars; Peptidoglycan biosynthesis
